Lipoprotein biosynthesis (diacylglyceryl transfer) in Aquamicrobium defluvii

Class: Protein modification. Proteins placed by automatic annotation (unreviewed entries).

Member: phosphatidylglycerol--prolipoprotein diacylglyceryl transferase (EC 2.5.1.145). Genes: lgt (DES43_11418, A0A011TK77)
  L-cysteinyl-[prolipoprotein] + a 1,2-diacyl-sn-glycero-3-phospho-(1'-sn-glycerol) = an S-1,2-diacyl-sn-glyceryl-L-cysteinyl-[prolipoprotein] + sn-glycerol 1-phosphate + H(+) [RHEA:56712]
